Carbapenem biosynthesis - Rhodococcus sacchari
KEGG pathway rsf00332
Organism: Rhodococcus sacchari (Prokaryotes > Bacteria > Actinomycetota > Rhodococcus)
Projected from a reference pathway through KEGG orthologs, so not all of it need apply to this organism.
Only part of this genome's gene assignments is listed here.
Class: Metabolism > Biosynthesis of other secondary metabolites

Reactions:
L-Glutamate => L-Glutamyl 5-phosphate. ATP + L-Glutamate <=> ADP + L-Glutamyl 5-phosphate (R00239, EC 2.7.2.11). Catalysed by glutamate 5-kinase: proB (OED52_08175).
